Secondary metabolism > phenolics > p-coumaroyl-CoA biosynthesis > phenylalanine ammonia lyase activity > substrate adaptor of regulatory SCF ubiquitin ligase (SAGL1)
Digitaria exilis, MapMan bin assignment (PLAZA 5.0)

Identifier: 9.2.1.1.3
Parent bin: Secondary metabolism > phenolics > p-coumaroyl-CoA biosynthesis > phenylalanine ammonia lyase activity

Genes assigned to this bin (2):
- Dexi1B01G0008100
- Dexi1A01G0008470
